Organism: Punica granatum
Source: MapMan bin assignment (PLAZA 5.0)

Genes assigned to this bin (2):
- PGR119G0781
- PGR142G2124

MapMan bin: Phytohormone action > abscisic acid > perception and signalling > signal transducer (SDIR1)
Identifier: 11.1.2.5
Parent bin: Phytohormone action > abscisic acid > perception and signalling
